One subsystem of AGORA2 Prevotella intermedia 17, a genome-scale metabolic model of Prevotella intermedia 17, version 2.01: 11 reactions and 11 genes.
Reactions are grouped by the subsystem they have in other AGORA2 strains.

- 5-amino-1-(5-phospho-D-ribosyl)imidazole-4-carboxylate + proton => 5-amino-1-(5-phospho-D-ribosyl)imidazole + Carbon dioxide in the cytoplasm. 5aizc decarboxylase (EC 4.1.1.21), encoded by g.26179.CDS.1230 or g.26179.CDS.1230.
- Water + IMP => Inosine + hydrogenphosphate in the cytoplasm. 5-Nucleotidase (IMP) (EC 3.1.3.5, 3.1.3.99), encoded by g.26179.CDS.1192 or g.26179.CDS.1460 or g.26179.CDS.1644.
- Inosine + hydrogenphosphate <=> Hypoxanthine + alpha-D-Ribose 1-phosphate in the cytoplasm. Purine-Nucleoside Phosphorylase (Inosine) (EC 2.4.2.1, 2.4.2.15), encoded by g.26179.CDS.1805 or g.26179.CDS.2434.
- Deoxyinosine + hydrogenphosphate <=> 2-Deoxy-D-ribose 1-phosphate + Hypoxanthine in the cytoplasm. Purine-Nucleoside Phosphorylase (Deoxyinosine) (EC 2.4.2.1, 2.4.2.4), encoded by g.26179.CDS.2434 or g.26179.CDS.1805.
- 2-deoxyadenosine + hydrogenphosphate <=> 2-Deoxy-D-ribose 1-phosphate + Adenine in the cytoplasm. Purine-Nucleoside Phosphorylase (Deoxyadenosine) (EC 2.4.2.1), encoded by g.26179.CDS.1805 or g.26179.CDS.2434.
- Deoxyguanosine + hydrogenphosphate <=> 2-Deoxy-D-ribose 1-phosphate + Guanine in the cytoplasm. Purine-Nucleoside Phosphorylase (Deoxyguanosine) (EC 2.4.2.1, 2.4.2.4), encoded by g.26179.CDS.2434 or g.26179.CDS.1805.
- Guanine + Water + proton => Ammonium + Xanthine in the cytoplasm. Guanine Deaminase (EC 3.5.4.3), encoded by g.26179.CDS.1661.
- 5-Phospho-alpha-D-ribose 1-diphosphate + Xanthine => Diphosphate + Xanthosine 5-phosphate in the cytoplasm. xanthine phosphoribosyltransferase (EC 2.4.2.22, 2.4.2.8), encoded by 246198.1.2330.peg.
- Diphosphate + Xanthosine 5-phosphate <=> 5-Phospho-alpha-D-ribose 1-diphosphate + Xanthine in the cytoplasm. Xanthine phosphoribosyltransferase, reversible (EC 2.4.2.22, 2.4.2.8), encoded by g.26179.CDS.1348 or g.26179.CDS.2264.
- Guanosine + hydrogenphosphate <=> Guanine + alpha-D-Ribose 1-phosphate in the cytoplasm. Purine-Nucleoside Phosphorylase (Guanosine) (EC 2.4.2.1, 2.4.2.15), encoded by g.26179.CDS.2434 or g.26179.CDS.1805.
- Water + Ureidoglycine <=> Ammonium + (-)-Ureidoglycolate in the cytoplasm. Ureidoglycine aminohydrolase (EC 3.5.3.26), encoded by g.26179.CDS.2118.

Genes: g.26179.CDS.1230, g.26179.CDS.1661, g.26179.CDS.1192, g.26179.CDS.1460, g.26179.CDS.1644, g.26179.CDS.1805, g.26179.CDS.2434, g.26179.CDS.2118, 246198.1.2330.peg, g.26179.CDS.1348, g.26179.CDS.2264

Subsystem: Purine catabolism